Alanine, aspartate and glutamate metabolism in Desulfurococcus amylolyticus DSM 16532
Subsystem of KBase model GCF_000231015.2, a genome-scale metabolic model of Desulfurococcus amylolyticus DSM 16532. It holds 9 reactions and 7 genes.
The model file names no subsystems; reactions are grouped by the subsystem or pathway that their identifiers have in BiGG, VMH, KEGG or MetaCyc, so a group may be only a fragment of its pathway.

- L-Aspartate → NH3 + Fumarate in the cytosol. L-Aspartate ammonia-lyase (EC 3.5.1.38, 4.3.1.1), no gene assigned.
- H2O + ATP + L-Aspartate + L-Glutamine → PPi + AMP + L-Glutamate + 2 H+ + L-Asparagine in the cytosol. L-aspartate:L-glutamine amido-ligase (AMP-forming) (EC 6.3.5.4), encoded by dph5 [DESFE_RS00370].
- L-Glutamine + D-fructose-6-phosphate ⇌ L-Glutamate + D-Glucosamine phosphate in the cytosol. L-glutamine:D-fructose-6-phosphate isomerase (deaminating) (EC 2.6.1.16), encoded by glmS [DESFE_RS00430] and glmS [DESFE_RS00125].
- H2O + NAD + L-Glutamate ⇌ NADH + NH3 + 2-Oxoglutarate + H+ in the cytosol. L-Glutamate:NAD+ oxidoreductase (deaminating) (EC 1.4.1.2, 1.4.1.3, 1.4.1.4), encoded by DESFE_RS00400.
- H2O + NADP + L-Glutamate ⇌ NADPH + NH3 + 2-Oxoglutarate + H+ in the cytosol. L-Glutamate:NADP+ oxidoreductase (deaminating) (EC 1.4.1.3, 1.4.1.4), encoded by DESFE_RS00400.
- 2-Oxoglutarate + L-Aspartate ⇌ L-Glutamate + Oxaloacetate in the cytosol. L-Aspartate:2-oxoglutarate aminotransferase (EC 2.6.1.1), encoded by DESFE_RS02945.
- ATP + NH3 + L-Glutamate → ADP + Phosphate + L-Glutamine + H+ in the cytosol. L-Glutamate:ammonia ligase (ADP-forming) (EC 6.3.1.2), encoded by DESFE_RS00515.
- NADP + 2 L-Glutamate ⇌ NADPH + 2-Oxoglutarate + L-Glutamine + H+ in the cytosol. L-Glutamate:NADP+ oxidoreductase (transaminating) (EC 1.4.1.13), encoded by DESFE_RS05125 and DESFE_RS05645.
- Pyruvate + L-Glutamate → 2-Oxoglutarate + L-Alanine in the cytosol. L-Alanine:2-oxoglutarate aminotransferase (EC 2.6.1.2), no gene assigned.